FMN biosynthesis in Streptococcus downei MFe28

Class: Cofactor biosynthesis. Proteins placed by automatic annotation (unreviewed entries).

Sub-pathway: FMN from riboflavin (ATP route)
Step 1 of 1: riboflavin kinase (EC 2.7.1.26); FAD synthase (EC 2.7.7.2). Genes: ribC (NCTC11391_01212, A0A380JFJ0)
  riboflavin + ATP = FMN + ADP + H(+) [RHEA:14357]
  FMN + ATP + H(+) = FAD + diphosphate [RHEA:17237]
